Acetyl-CoA biosynthesis in Ktedonospora formicarum

Class: Metabolic intermediate biosynthesis. Proteins placed by automatic annotation (unreviewed entries).

Sub-pathway: acetyl-CoA from acetate
Step 1 of 2: acetate kinase (EC 2.7.2.1). Genes: ackA (KSX_30520, A0A8J3I4Z7)
  acetate + ATP = acetyl phosphate + ADP [RHEA:11352]
